A KEGG organism pathway
Organism: Hymenobacter nivis (Prokaryotes > Bacteria > Bacteroidota > Hymenobacter)
The steps and any description are KEGG's general ones. This genome's genes are matched to them by orthology.
Only part of this genome's gene assignments is listed here.

## Reactions
- Phenylacetyl-CoA => 2-(1,2-Epoxy-1,2-dihydrophenyl)acetyl-CoA. Phenylacetyl-CoA + Oxygen + NADPH + H+ <=> 2-(1,2-Epoxy-1,2-dihydrophenyl)acetyl-CoA + H2O + NADP+ (R09838, EC 1.14.13.149). Catalysed by ring-1,2-phenylacetyl-CoA epoxidase subunit PaaC: paaI (DDQ68_08520); ring-1,2-phenylacetyl-CoA epoxidase subunit PaaD: paaJ (DDQ68_08525).
- Phenylacetyl-CoA => Phenylacetic acid. Phenylacetyl-CoA + H2O <=> Phenylacetic acid + CoA (R09840, EC 3.1.2.-). Catalysed by acyl-CoA thioesterase: paaD (DDQ68_08535).
- Phenylpyruvate <=> L-Phenylalanine. L-Phenylalanine + 2-Oxoglutarate <=> Phenylpyruvate + L-Glutamate (R00694, EC 2.6.1.1). Catalysed by aspartate aminotransferase: DDQ68_06170, DDQ68_19285, DDQ68_21285.
- Phenylpyruvate => 2-Hydroxyphenylacetate. Phenylpyruvate + Oxygen <=> 2-Hydroxyphenylacetate + CO2 (R01372, EC 1.13.11.27). Catalysed by 4-hydroxyphenylpyruvate dioxygenase: hppD (DDQ68_05900).
- 2-Phenylacetamide => Phenylacetic acid. 2-Phenylacetamide + H2O <=> Phenylacetic acid + Ammonia (R02540, EC 3.5.1.4). Catalysed by amidase: DDQ68_10275.
- L-Phenylalanine => 2-Phenylacetamide. L-Phenylalanine + Oxygen <=> 2-Phenylacetamide + CO2 (R00698, EC 1.11.1.21). Catalysed by catalase-peroxidase: katG (DDQ68_06850), katG (DDQ68_19795), katG (DDQ68_21840).
- Phenethylamine <=> Phenylacetaldehyde. Phenethylamine + Oxygen + H2O <=> Phenylacetaldehyde + Ammonia + Hydrogen peroxide (R02613, EC 1.4.3.4). Catalysed by monoamine oxidase: DDQ68_05880.

The pathway described above: Phenylalanine metabolism - Hymenobacter nivis
KEGG pathway hnv00360
Class: Metabolism > Amino acid metabolism
